Quorum sensing - Cellulomonas fengjieae
KEGG pathway cfen02024
Organism: Cellulomonas fengjieae (Prokaryotes > Bacteria > Actinomycetota > Cellulomonas)
The steps and any description are KEGG's general ones. This genome's genes are matched to them by orthology.
Class: Cellular Processes > Cellular community - prokaryotes

Quorum sensing (QS) is a regulatory system that allows bacteria to share information about cell density and adjust gene expression accordingly. All QS bacteria produce and release chemical signal molecules called autoinducers (AIs) that increase in concentration as a function of cell density. The most commonly studied AIs belong to one of the following three categories: acylated homoserine lactones, also referred to as AI-1, used by Gram-negative bacteria; peptide signals, used by Gram-positive bacteria; and AI-2, used by both Gram-negative and Gram-positive bacteria. QS can be divided into at least 4 steps: production of AIs by the bacterial cell; release of AIs, either actively or passively, into the surrounding environment; recognition of AIs by specific receptors; and leading to changes in gene regulation once they exceed a threshold concentration. The processes controlled by QS include virulence, competence, conjugation, antibiotic production, motility, sporulation, and biofilm formation.

Interactions and regulation (reference wiring, genes placed by orthology):
  Key: -> activation, -| inhibition, => induced expression, =| repressed expression, --- binding, -+- dissociation, ..> indirect effect, -/- lost interaction, ... state change.
  KG102_05470 [luxS] is linked to R-THMF (relation type not given)

Genes:
  KG102_05470: S-ribosylhomocysteine lyase [K07173; EC 4.4.1.21]
  KG102_07875: anthranilate synthase component I [K01657; EC 4.1.3.27]
  KG102_10260: 3-deoxy-7-phosphoheptulonate synthase class II [K01626; EC 2.5.1.54]
  KG102_15770: response regulator transcription factor [K07667]
  KG102_06120: glutamate decarboxylase [K01580; EC 4.1.1.15]
  KG102_06125: amino acid permease [K20265]
  KG102_12965: ABC transporter substrate-binding protein [K01999]
  KG102_12955: branched-chain amino acid ABC transporter permease [K01997]
  KG102_08370: branched-chain amino acid ABC transporter permease [K01997]
  KG102_08365: branched-chain amino acid ABC transporter permease [K01998]
  KG102_08360: ABC transporter ATP-binding protein [K01995]
  KG102_12945: ABC transporter ATP-binding protein [K01995]
  KG102_08355: ABC transporter ATP-binding protein [K01996]
  KG102_12950: ABC transporter ATP-binding protein [K01996]
  KG102_00230: pectate lyase [K01728; EC 4.2.2.2]
  KG102_06165: long-chain fatty acid--CoA ligase [K01897; EC 6.2.1.3]
  KG102_08455: AMP-binding protein [K01897; EC 6.2.1.3]
  KG102_10285: long-chain fatty acid--CoA ligase [K01897; EC 6.2.1.3]
  KG102_12970: AMP-binding protein [K01897; EC 6.2.1.3]
  KG102_15505: Crp/Fnr family transcriptional regulator [K10914]
  KG102_14195: cellulase family glycosylhydrolase [K01218; EC 3.2.1.78]
  ribD (KG102_09170): bifunctional diaminohydroxyphosphoribosylaminopyrimidine deaminase/5-amino-6-(5-phosphoribosylamino)uracil reductase RibD [K11752; EC 3.5.4.26, 1.1.1.193]
  KG102_14615: peptide ABC transporter substrate-binding protein [K02035]
  KG102_14620: ABC transporter permease [K02033]
  KG102_14625: ABC transporter permease [K02034]
  KG102_14630: ABC transporter ATP-binding protein [K02031, K02032]
  KG102_03490: ABC transporter ATP-binding protein [K02031, K02032]
  KG102_08275: hypothetical protein [K01635; EC 4.1.2.40]
  yidC (KG102_18650): membrane protein insertase YidC [K03217]
  secE (KG102_13530): preprotein translocase subunit SecE [K03073]
  secG (KG102_08510): preprotein translocase subunit SecG [K03075]
  secY (KG102_13340): preprotein translocase subunit SecY [K03076]
  secA (KG102_11735): preprotein translocase subunit SecA [K03070; EC 7.4.2.8]
  ftsY (KG102_06415): signal recognition particle-docking protein FtsY [K03110]
  ffh (KG102_06435): signal recognition particle protein [K03106; EC 3.6.5.4]

Compounds on the reference map, across all species:
Oxygen; Orthophosphate; Sulfate; Succinate semialdehyde; 4-Aminobutanoate; L-Noradrenaline; L-Adrenaline; L-Fucose; N-Butyryl-L-homoserine lactone; N-(3-Oxooctanoyl)homoserine lactone; N-Heptanoylhomoserine lactone; N-(3-Hydroxy-7-cis-tetradecenoyl)homoserine lactone; 2-Heptyl-3-hydroxy-quinolone; AI-2; 3',5'-Cyclic diGMP; CAI-1; N-Acyl-L-homoserine lactone; cis-11-Methyl-2-dodecenoic acid; 2-Heptyl-4(1H)-quinolone; N-(4-Coumaroyl)-L-homoserine lactone; (4S)-4-Hydroxy-5-phosphooxypentane-2,3-dione; N-(3-Hydroxybutanoyl)-L-homoserine lactone; N-Hexanoyl-L-homoserine lactone; N-(3-Oxohexanoyl)-L-homoserine lactone; N-Octanoyl-L-homoserine lactone; N-3-Hydroxyoctanoyl-L-homoserine lactone; N-3-Oxo-dodecanoyl-L-homoserine lactone; cis-2-Dodecenoic acid; AIP-1; CSP; CSP; Blp; SHP2; SHP3; cCF10; iCF10; cAD1; iAD1; ComX pheromone; PhrA pentapeptide; PhrC pentapeptide; PhrE pentapeptide; PhrF pentapeptide; PhrG pentapeptide; PhrH pentapeptide; PhrK pentapeptide; NprX peptide; PapR peptide; AIP-2; AIP-3; AIP-4; AgrD peptide; AgrD1 peptide; GBAP; R-THMF

Related pathways:
  Flagellar assembly
